# RNA biosynthesis > organelle machinery > RNA polymerase activities > plastid-encoded RNA polymerase (PEP) complex > core components > core component RpoC2

Organism: Medicago truncatula
Source: MapMan bin assignment (PLAZA 5.0)

Genes assigned to this bin (3):
- Medtr0002s0510
- Medtr4g051120
- Medtr7g116700

Identifier: 15.6.1.2.1.4
Parent bin: RNA biosynthesis > organelle machinery > RNA polymerase activities > plastid-encoded RNA polymerase (PEP) complex > core components
